Fructose and mannose metabolism - Hymenobacter cellulosivorans
KEGG pathway hcf00051
Organism: Hymenobacter cellulosivorans (Prokaryotes > Bacteria > Bacteroidota > Hymenobacter)
Projected from a reference pathway through KEGG orthologs, so not all of it need apply to this organism.
Only part of this genome's gene assignments is listed here.
Class: Metabolism > Carbohydrate metabolism

GDP-Man biosynthesis, Fru-6P => GDP-Man (module M01000, complete in this genome):
(1) D-Fructose 6-phosphate <=> D-Mannose 6-phosphate. D-Mannose 6-phosphate <=> D-Fructose 6-phosphate (R00772, EC 5.3.1.8). Catalysed by mannose-6-phosphate isomerase: MUN80_01320.
(2) D-Mannose 6-phosphate <=> D-Mannose 1-phosphate (R01818, EC 5.4.2.8). Catalysed by phosphomannomutase: glmM (MUN80_07265).
(3) D-Mannose 1-phosphate => GDP-mannose. GTP + D-Mannose 1-phosphate <=> Diphosphate + GDP-mannose (R00885, EC 2.7.7.13). Catalysed by mannose-1-phosphate guanylyltransferase: MUN80_00060.

GDP-L-Fuc biosynthesis, GDP-Man => GDP-L-Fuc (module M01016, complete in this genome):
(1) GDP-mannose => GDP-4-dehydro-6-deoxy-D-mannose. GDP-mannose <=> GDP-4-dehydro-6-deoxy-D-mannose + H2O (R00888, EC 4.2.1.47). Catalysed by GDPmannose 4,6-dehydratase: gmd (MUN80_13640).
(2) GDP-4-dehydro-6-deoxy-D-mannose => GDP-L-fucose. GDP-L-fucose + NADP+ <=> GDP-4-dehydro-6-deoxy-D-mannose + NADPH + H+ (R05692, EC 1.1.1.271). Catalysed by GDP-L-fucose synthase: MUN80_13635.

Further reactions:
- D-Fructose => D-Fructose 6-phosphate. ATP + D-Fructose <=> ADP + D-Fructose 6-phosphate (R00760, EC 2.7.1.4). Catalysed by fructokinase: MUN80_21195.
- D-Fructose 6-phosphate => D-Fructose 1,6-bisphosphate. ATP + D-Fructose 6-phosphate <=> ADP + D-Fructose 1,6-bisphosphate (R00756, EC 2.7.1.11). Catalysed by 6-phosphofructokinase 1: pfkA (MUN80_20835); 6-phosphofructokinase 2: MUN80_08470.
- D-Fructose 1,6-bisphosphate => D-Fructose 6-phosphate. D-Fructose 1,6-bisphosphate + H2O <=> D-Fructose 6-phosphate + Orthophosphate (R00762, EC 3.1.3.11). Catalysed by fructose-1,6-bisphosphatase I: fbp (MUN80_16515), fbp (MUN80_20300).
- D-Fructose 1,6-bisphosphate <=> D-Glyceraldehyde 3-phosphate. D-Fructose 1,6-bisphosphate <=> Glycerone phosphate + D-Glyceraldehyde 3-phosphate (R01068, EC 4.1.2.13). Catalysed by fructose-bisphosphate aldolase, class II: fbaA (MUN80_25605).
- D-Glyceraldehyde 3-phosphate <=> Glycerone phosphate (R01015, EC 5.3.1.1). Catalysed by triosephosphate isomerase (TIM): tpiA (MUN80_07525).
- D-Fructose 1-phosphate <=> Glycerone phosphate + D-Glyceraldehyde (R02568, EC 4.1.2.13). Catalysed by fructose-bisphosphate aldolase, class II: fbaA.
- L-Rhamnose <=> L-Rhamnulose (R02437, EC 5.3.1.14). Catalysed by L-rhamnose isomerase / sugar isomerase: MUN80_15635.
- alpha-D-Glucose <=> D-Fructose (R00878, EC 5.3.1.5). Catalysed by xylose isomerase: xylA (MUN80_09045).
- D-Allose 6-phosphate <=> D-Allulose 6-phosphate (R09030, EC 5.3.1.6). Catalysed by ribose 5-phosphate isomerase B: rpiB (MUN80_04885).

Modules complete in this genome:
- GDP-L-Fuc biosynthesis, GDP-Man => GDP-L-Fuc (M01016)
- GDP-Man biosynthesis, Fru-6P => GDP-Man (M01000)
